A KEGG organism pathway
Organism: Mycobacterium shigaense (Prokaryotes > Bacteria > Actinomycetota > Mycobacterium)
Projected from a reference pathway through KEGG orthologs, so not all of it need apply to this organism.

Reaction sequence 1 (genes listed for only part of it)
(1) Geranylgeranyl diphosphate => Prephytoene diphosphate. 2 Geranylgeranyl diphosphate <=> Diphosphate + Prephytoene diphosphate (R02065, EC 2.5.1.32). Catalysed by 15-cis-phytoene synthase: MSG_01539.
(2) Prephytoene diphosphate => 15-cis-Phytoene. Prephytoene diphosphate <=> Diphosphate + 15-cis-Phytoene (R04218, EC 2.5.1.32). Catalysed by 15-cis-phytoene synthase: MSG_01539.
(3) 15-cis-Phytoene => 15,9'-dicis-Phytofluene. Reaction R09653. No gene is listed for this step.
(4) 15,9'-dicis-Phytofluene => 9,15,9'-tricis-zeta-Carotene. Reaction R09654. No gene is listed for this step.
(5) 9,15,9'-tricis-zeta-Carotene => 9,9'-dicis-zeta-Carotene. Reaction R09655. No gene is listed for this step.
(6) 9,9'-dicis-zeta-Carotene => 7,9,9'-tricis-Neurosporene. Reaction R09656. No gene is listed for this step.
(7) 7,9,9'-tricis-Neurosporene => 7,9,7',9'-tetracis-Lycopene. Reaction R09658. No gene is listed for this step.
(8) 7,9,7',9'-tetracis-Lycopene => Lycopene. Reaction R07512. No gene is listed for this step.
(9) From the product of step 2: 15-cis-Phytoene => all-trans-Phytofluene. 15-cis-Phytoene + Acceptor <=> all-trans-Phytofluene + Reduced acceptor (R09692, EC 1.3.99.28, 1.3.99.29, 1.3.99.31). Catalysed by phytoene desaturase: MSG_01540.
(10) all-trans-Phytofluene => all-trans-zeta-Carotene. all-trans-Phytofluene + Acceptor <=> all-trans-zeta-Carotene + Reduced acceptor (R04787, EC 1.3.99.28, 1.3.99.29, 1.3.99.31). Catalysed by phytoene desaturase: MSG_01540.
(11) all-trans-zeta-Carotene => all-trans-Neurosporene. all-trans-zeta-Carotene + Reduced acceptor + Oxygen <=> all-trans-Neurosporene + 2 H2O + Acceptor (R04798, EC 1.3.99.26, 1.3.99.28, 1.3.99.31). Catalysed by phytoene desaturase: MSG_01540.
(12) all-trans-Neurosporene => Lycopene. all-trans-Neurosporene + Reduced acceptor + Oxygen <=> Lycopene + Acceptor + 2 H2O (R04800, EC 1.3.99.26, 1.3.99.31). Catalysed by phytoene desaturase: MSG_01540.

Further reactions
- Prephytoene diphosphate => 15-cis-Phytoene. Prephytoene diphosphate <=> all-trans-Phytoene + Diphosphate (R07270, EC 2.5.1.32). Catalysed by 15-cis-phytoene synthase: MSG_01539.
- gamma-Carotene => Chlorobactene. gamma-Carotene + 2 Acceptor <=> Chlorobactene + 2 Reduced acceptor (R07541, EC 1.3.99.39). Catalysed by carotenoid phi-ring synthase / carotenoid chi-ring synthase: MSG_01535.
- beta-Carotene => beta-Isorenieratene. beta-Carotene + 2 Acceptor <=> beta-Isorenieratene + 2 Reduced acceptor (R07857, EC 1.3.99.39). Catalysed by carotenoid phi-ring synthase / carotenoid chi-ring synthase: MSG_01535.
- beta-Isorenieratene => Isorenieratene. beta-Isorenieratene + 2 Acceptor <=> Isorenieratene + 2 Reduced acceptor (R07858, EC 1.3.99.39). Catalysed by carotenoid phi-ring synthase / carotenoid chi-ring synthase: MSG_01535.

Compounds on the reference map, across all species
Geranylgeranyl diphosphate; trans,trans-Farnesyl diphosphate; beta-Carotene; Prephytoene diphosphate; Presqualene diphosphate; all-trans-Phytoene; all-trans-Phytofluene; 15-cis-Phytoene; all-trans-zeta-Carotene; all-trans-Neurosporene; Lycopene; alpha-Carotene; beta-Zeacarotene; gamma-Carotene; Abscisate; Zeaxanthin; Antheraxanthin; Astaxanthin; Canthaxanthin; Capsanthin; Capsorubin; delta-Carotene; Zeinoxanthin; beta-Cryptoxanthin; Echinenone; Lutein; Neoxanthin; Neurosporaxanthin; Torulene; Violaxanthin; Strigol; Phaseic acid; 9'-cis-Neoxanthin; 9-cis-Violaxanthin; Xanthoxin; Xanthoxic acid; Abscisic aldehyde; Abscisic alcohol; 8'-Hydroxyabscisate; 9,9'-dicis-zeta-Carotene; 7,9,7',9'-tetracis-Lycopene; 1'-Hydroxy-gamma-carotene; 1'-Hydroxytorulene; 1'-Hydroxy-gamma-carotene glucoside; 1'-Hydroxy-gamma-carotene glucoside ester; 3,4-Dehydrolycopene; 3,4-Dehydrorhodopin; Anhydrorhodovibrin; Rhodovibrin; Hydroxyspirilloxanthin; Spirilloxanthin; 2-Ketospirilloxanthin; 2,2'-Diketospirilloxanthin; 3,4-Dihydroanhydrorhodovibrin; 3',4'-Dihydrorhodovibrin; 3,4,3',4'-Tetrahydrospirilloxanthin; Chloroxanthin; 3,4-Dihydrospheroidene; Demethylspheroidene; Spheroidene; Hydroxyspheroidene; Spheroidenone; Hydroxyspheroidenone; Chlorobactene; Hydroxychlorobactene; Hydroxychlorobactene glucoside; Hydroxychlorobactene glucoside ester; (2'S)-Deoxymyxol 2'-(2,4-di-O-methyl-alpha-L-fucoside); (3R,2'S)-Myxol 2'-(2,4-di-O-methyl-alpha-L-fucoside); (2'S)-Deoxymyxol 2'-alpha-L-fucoside; (3R,2'S)-Myxol 2'-alpha-L-fucoside; (3S,2'S)-4-Ketomyxol 2'-alpha-L-fucoside; Isorenieratene; 3'-Hydroxyechinenone; 3-Hydroxyechinenone; Phoenicoxanthin; Adonixanthin; Zeaxanthin diglucoside; Abscisic acid glucose ester; Dihydrophaseic acid; alpha-Cryptoxanthin; Thermocryptoxanthin; Thermozeaxanthin; Thermobiszeaxanthin; 4,4'-Diapophytoene; 4,4'-Diaponeurosporene; 4,4'-Diaponeurosporenic acid; Glucosyl-4,4'-diaponeurosporenoate; Staphyloxanthin; Rhodopinal; Rhodopinal glucoside; (2S,2'S)-Oscillol; (2S,2'S)-Oscillol 2,2'-di(alpha-L-fucoside); epsilon-Carotene; R.g.-Keto I; R.g.-Keto III; Thiothece-474; Okenone; Caloxanthin; Nostoxanthin; 7,8-Dihydro-beta-carotene; beta-Isorenieratene; Astaxanthin diester; Strigolactone ABC-rings; 5-Deoxystrigol; 7,9,9'-tricis-Neurosporene; 9,15,9'-tricis-zeta-Carotene; 15,9'-dicis-Phytofluene; 1-Hydroxy-1,2-dihydrolycopene; 4,4'-Diapolycopene; 4,4'-Diapolycopenedial; 4'-Apo-beta,psi-caroten-4'-al; 9-cis-beta-Carotene; 9-cis-10'-Apo-beta-carotenal; Carlactone; 4,4'-Diapolycopene-4,4'-dioate; Dihydroisopentenyldehydrorhodopin; Isopentenyldehydrorhodopin; Dihydrobisanhydrobacterioruberin; 1'-Hydroxy-1',2'-dihydro-beta,psi-caroten-4'-one; Bisanhydrobacterioruberin; Monoanhydrobacterioruberin; Bacterioruberin

This pathway is Carotenoid biosynthesis - Mycobacterium shigaense.
KEGG pathway mshg00906
Class: Metabolism > Metabolism of terpenoids and polyketides

Modules complete in this genome
- Lycopene biosynthesis, geranylgeranyl-PP => lycopene (M00097)

Related pathways
- Terpenoid backbone biosynthesis
